One subsystem of EMBL GEMs Microbulbifer thermotolerans DAU221, a genome-scale metabolic model of Microbulbifer thermotolerans DAU221: 6 reactions and 1 gene.
The model file names no subsystems; reactions are grouped by the subsystem or pathway that their identifiers have in BiGG, VMH, KEGG or MetaCyc, so a group may be only a fragment of its pathway.

1. 4 hydroxyphenylacetate 3 monooxygenase FADH2, EC 1.14.14.9
   Flavin adenine dinucleotide reduced + O2 + 4-Hydroxyphenylacetate => Flavin adenine dinucleotide oxidized + H2O + 3-4-Dihydroxyphenylacetate  (cytosol)

2. 3 4 dihydroxyphenylacetate 2 3 dioxygenase, EC 1.13.11.15
   O2 + 3-4-Dihydroxyphenylacetate => H+ + 2-Hydroxy-5-carboxymethylmuconate-Semialdehyde  (cytosol)

3. 5 carboxymethyl 2 hydroxymuconate delta isomerase, EC 5.3.3.10
   5-Carboxymethyl-2-hydroxymuconate => 5-Carboxy-2-oxohept-3-enedioate  (cytosol)

4. 5 carboxy 2 oxohept 3 enedioate decarboxylation
   H+ + 5-Carboxy-2-oxohept-3-enedioate => CO2 + 2-Hydroxyhepta-2-4-dienedioate  (cytosol)
   Genes: WP_082817552.1

5. 2hh24dd hydratase
   H2O + 2-Hydroxyhepta-2-4-dienedioate => 4-Hydroxy-2-ketopimelate  (cytosol)

6. 4h2kpi Lyase, EC 4.1.2.52
   4-Hydroxy-2-ketopimelate => Pyruvate + Succinic semialdehyde  (cytosol)

Subsystem: 4 hydroxyphenylacetate catabolism